# Lysine biosynthesis - Halobacillus litoralis
KEGG pathway hli00300
Organism: Halobacillus litoralis (Prokaryotes > Bacteria > Bacilli > Halobacillus)
Derived from the reference map by orthology, which does not show that the pathway is active here.
Class: Metabolism > Amino acid metabolism

[Lysine biosynthesis, acetyl-DAP pathway, aspartate => lysine (module M00525, complete in this genome)]
1) L-Aspartate => 4-Phospho-L-aspartate. ATP + L-Aspartate <=> ADP + 4-Phospho-L-aspartate (R00480, EC 2.7.2.4). Catalysed by aspartate kinase: HLI_20530, HLI_19525, HLI_01405.
2) 4-Phospho-L-aspartate => L-Aspartate 4-semialdehyde. L-Aspartate 4-semialdehyde + Orthophosphate + NADP+ <=> 4-Phospho-L-aspartate + NADPH + H+ (R02291, EC 1.2.1.11). Catalysed by aspartate-semialdehyde dehydrogenase: asd (HLI_01410).
3) L-Aspartate 4-semialdehyde => (2S,4S)-4-Hydroxy-2,3,4,5-tetrahydrodipicolinate. L-Aspartate 4-semialdehyde + Pyruvate <=> (2S,4S)-4-Hydroxy-2,3,4,5-tetrahydrodipicolinate + H2O (R10147, EC 4.3.3.7). Catalysed by 4-hydroxy-tetrahydrodipicolinate synthase: HLI_19780, HLI_12830, HLI_04130, HLI_01400.
4) (2S,4S)-4-Hydroxy-2,3,4,5-tetrahydrodipicolinate => 2,3,4,5-Tetrahydrodipicolinate. 2,3,4,5-Tetrahydrodipicolinate + NAD+ + H2O <=> (2S,4S)-4-Hydroxy-2,3,4,5-tetrahydrodipicolinate + NADH + H+ (R04198, EC 1.17.1.8). Catalysed by 4-hydroxy-tetrahydrodipicolinate reductase: HLI_00580. Alternatively: 2,3,4,5-Tetrahydrodipicolinate + NADP+ + H2O <=> (2S,4S)-4-Hydroxy-2,3,4,5-tetrahydrodipicolinate + NADPH + H+ (R04199, EC 1.17.1.8). Catalysed by 4-hydroxy-tetrahydrodipicolinate reductase: HLI_00580.
5) 2,3,4,5-Tetrahydrodipicolinate => N-Acetyl-L-2-amino-6-oxopimelate. 2,3,4,5-Tetrahydrodipicolinate + Acetyl-CoA + H2O <=> N-Acetyl-L-2-amino-6-oxopimelate + CoA (R04364, EC 2.3.1.89). Catalysed by tetrahydrodipicolinate N-acetyltransferase: dapD (HLI_02705).
6) N-Acetyl-L-2-amino-6-oxopimelate => N6-Acetyl-LL-2,6-diaminoheptanedioate. N6-Acetyl-LL-2,6-diaminoheptanedioate + 2-Oxoglutarate <=> N-Acetyl-L-2-amino-6-oxopimelate + L-Glutamate (R04467, EC 2.6.1.-). Catalysed by aminotransferase: HLI_02805.
7) N6-Acetyl-LL-2,6-diaminoheptanedioate <=> LL-2,6-Diaminoheptanedioate. N6-Acetyl-LL-2,6-diaminoheptanedioate + H2O <=> Acetate + LL-2,6-Diaminoheptanedioate (R02733, EC 3.5.1.47). Catalysed by N-acetyldiaminopimelate deacetylase: HLI_02700.
8) LL-2,6-Diaminoheptanedioate <=> meso-2,6-Diaminoheptanedioate (R02735, EC 5.1.1.7). Catalysed by diaminopimelate epimerase: HLI_03630.
9) meso-2,6-Diaminoheptanedioate => L-Lysine. meso-2,6-Diaminoheptanedioate <=> L-Lysine + CO2 (R00451, EC 4.1.1.20). Catalysed by diaminopimelate decarboxylase: lysA (HLI_00180).

[Lysine biosynthesis, succinyl-DAP pathway, aspartate => lysine (module M00016, partly present)]
1) L-Aspartate => 4-Phospho-L-aspartate. Reaction R00480 (HLI_20530, HLI_19525, HLI_01405), as in step 1 of module M00525.
2) 4-Phospho-L-aspartate => L-Aspartate 4-semialdehyde. Reaction R02291 (asd), as in step 2 of module M00525.
3) L-Aspartate 4-semialdehyde => (2S,4S)-4-Hydroxy-2,3,4,5-tetrahydrodipicolinate. Reaction R10147 (HLI_19780, HLI_12830, HLI_04130, HLI_01400), as in step 3 of module M00525.
4) (2S,4S)-4-Hydroxy-2,3,4,5-tetrahydrodipicolinate => 2,3,4,5-Tetrahydrodipicolinate. Reaction R04198 (HLI_00580), as in step 4 of module M00525. Alternatively: Reaction R04199 (HLI_00580), as in step 4 of module M00525.
5) 2,3,4,5-Tetrahydrodipicolinate => N-Succinyl-2-L-amino-6-oxoheptanedioate. Reaction R04365. No gene is listed for this step.
6) N-Succinyl-2-L-amino-6-oxoheptanedioate <=> N-Succinyl-LL-2,6-diaminoheptanedioate. N-Succinyl-LL-2,6-diaminoheptanedioate + 2-Oxoglutarate <=> N-Succinyl-2-L-amino-6-oxoheptanedioate + L-Glutamate (R04475, EC 2.6.1.17). Catalysed by acetylornithine/N-succinyldiaminopimelate aminotransferase: HLI_13475.
7) N-Succinyl-LL-2,6-diaminoheptanedioate => LL-2,6-Diaminoheptanedioate. N-Succinyl-LL-2,6-diaminoheptanedioate + H2O <=> Succinate + LL-2,6-Diaminoheptanedioate (R02734, EC 3.5.1.18). Catalysed by succinyl-diaminopimelate desuccinylase: HLI_15490, HLI_17610.
8) LL-2,6-Diaminoheptanedioate <=> meso-2,6-Diaminoheptanedioate. Reaction R02735 (HLI_03630), as in step 8 of module M00525.
9) meso-2,6-Diaminoheptanedioate => L-Lysine. Reaction R00451 (lysA), as in step 9 of module M00525.

[Further reactions]
  2,3,4,5-Tetrahydrodipicolinate <=> LL-2,6-Diaminoheptanedioate. LL-2,6-Diaminoheptanedioate + 2-Oxoglutarate <=> 2,3,4,5-Tetrahydrodipicolinate + L-Glutamate + H2O (R07613, EC 2.6.1.83). Catalysed by LL-diaminopimelate aminotransferase: HLI_20170.
  meso-2,6-Diaminoheptanedioate => UDP-N-acetylmuramoyl-L-alanyl-gamma-D-glutamyl-meso-2,6-diaminopimelate. ATP + UDP-N-acetylmuramoyl-L-alanyl-D-glutamate + meso-2,6-Diaminoheptanedioate <=> ADP + Orthophosphate + UDP-N-acetylmuramoyl-L-alanyl-gamma-D-glutamyl-meso-2,6-diaminopimelate (R02788, EC 6.3.2.13). Catalysed by UDP-N-acetylmuramoyl-L-alanyl-D-glutamate--2,6-diaminopimelate ligase: HLI_02210, HLI_20905, HLI_10375.
  UDP-N-acetylmuramoyl-L-alanyl-gamma-D-glutamyl-meso-2,6-diaminopimelate => UDP-N-acetylmuramoyl-L-alanyl-D-glutamyl-6-carboxy-L-lysyl-D-alanyl-D-alanine. ATP + UDP-N-acetylmuramoyl-L-alanyl-gamma-D-glutamyl-meso-2,6-diaminopimelate + D-Alanyl-D-alanine <=> ADP + Orthophosphate + UDP-N-acetylmuramoyl-L-alanyl-D-glutamyl-6-carboxy-L-lysyl-D-alanyl-D-alanine (R04617, EC 6.3.2.10). Catalysed by UDP-N-acetylmuramoyl-tripeptide--D-alanyl-D-alanine ligase: HLI_02205.
  L-Homoserine <=> L-Aspartate 4-semialdehyde. L-Homoserine + NAD+ <=> L-Aspartate 4-semialdehyde + NADH + H+ (R01773, EC 1.1.1.3). Catalysed by homoserine dehydrogenase: HLI_13355, HLI_14920.
  L-Homoserine <=> L-Aspartate 4-semialdehyde. L-Homoserine + NADP+ <=> L-Aspartate 4-semialdehyde + NADPH + H+ (R01775, EC 1.1.1.3). Catalysed by homoserine dehydrogenase: HLI_13355, HLI_14920.

[Compounds on the reference map, across all species]
Acetyl-CoA; 2-Oxoglutarate; L-Lysine; L-Aspartate; L-Homoserine; 2-Oxoadipate; L-Aspartate 4-semialdehyde; N6-(L-1,3-Dicarboxypropyl)-L-lysine; LL-2,6-Diaminoheptanedioate; meso-2,6-Diaminoheptanedioate; L-2-Aminoadipate; (R)-2-Hydroxybutane-1,2,4-tricarboxylate; 4-Phospho-L-aspartate; L-2-Amino-6-oxoheptanedioate; 2,3,4,5-Tetrahydrodipicolinate; (Z)-But-1-ene-1,2,4-tricarboxylate; L-2-Aminoadipate 6-semialdehyde; N6-Acetyl-LL-2,6-diaminoheptanedioate; N-Succinyl-LL-2,6-diaminoheptanedioate; N-Succinyl-2-L-amino-6-oxoheptanedioate; UDP-N-acetylmuramoyl-L-alanyl-gamma-D-glutamyl-meso-2,6-diaminopimelate; UDP-N-acetylmuramoyl-L-alanyl-D-glutamyl-6-carboxy-L-lysyl-D-alanyl-D-alanine; alpha-Aminoadipoyl-S-acyl enzyme; N-Acetyl-L-2-amino-6-oxopimelate; L-2-Aminoadipate adenylate; Homoisocitrate; L-Pyrrolysine; LysW-gamma-L-alpha-aminoadipate; LysW-gamma-L-alpha-aminoadipyl 6-phosphate; LysW-gamma-L-alpha-aminoadipate 6-semialdehyde; LysW-gamma-L-lysine; (2S,4S)-4-Hydroxy-2,3,4,5-tetrahydrodipicolinate; (2R,3R)-3-Methylornithine; (2R,3R)-3-Methylornithinyl-N6-lysine; (2R,3R)-3-Methylglutamyl-5-semialdehyde-N6-lysine

[Modules complete in this genome]
  Lysine biosynthesis, DAP aminotransferase pathway, aspartate => lysine (M00527)
  Lysine biosynthesis, acetyl-DAP pathway, aspartate => lysine (M00525)

[Related pathways]
  Glycolysis / Gluconeogenesis; Citrate cycle (TCA cycle); Alanine, aspartate and glutamate metabolism; Glycine, serine and threonine metabolism; Lysine degradation; Peptidoglycan biosynthesis; Pyruvate metabolism
